A KEGG organism pathway
Organism: Collimonas pratensis (Prokaryotes > Bacteria > Betaproteobacteria > Collimonas)
The steps and any description are KEGG's general ones. This genome's genes are matched to them by orthology.

Reaction sequence 1:
Step 1: Pimeloyl-[acyl-carrier protein] => 8-Amino-7-oxononanoate. Pimeloyl-[acyl-carrier protein] + L-Alanine <=> 8-Amino-7-oxononanoate + Acyl-carrier protein + CO2 (R10124, EC 2.3.1.47). Catalysed by 8-amino-7-oxononanoate synthase: bioF (CPter91_5328).
Step 2: New starting compound: Pimeloyl-CoA => 8-Amino-7-oxononanoate. Pimeloyl-CoA + L-Alanine <=> 8-Amino-7-oxononanoate + CoA + CO2 (R03210, EC 2.3.1.47). Catalysed by 8-amino-7-oxononanoate synthase: bioF.
Step 3: 8-Amino-7-oxononanoate => 7,8-Diaminononanoate. S-Adenosyl-L-methionine + 8-Amino-7-oxononanoate <=> S-Adenosyl-4-methylthio-2-oxobutanoate + 7,8-Diaminononanoate (R03231, EC 2.6.1.62). Catalysed by adenosylmethionine---8-amino-7-oxononanoate aminotransferase: bioA (CPter91_5327).
Step 4: 7,8-Diaminononanoate => Dethiobiotin. ATP + 7,8-Diaminononanoate + CO2 <=> ADP + Orthophosphate + Dethiobiotin (R03182, EC 6.3.3.3). Catalysed by dethiobiotin synthetase: bioD (CPter91_5326).
Step 5: Dethiobiotin => Biotin. Dethiobiotin + Sulfur donor + 2 S-Adenosyl-L-methionine + 2 e- + 2 H+ <=> Biotin + 2 L-Methionine + 2 5'-Deoxyadenosine (R01078, EC 2.8.1.6). Catalysed by biotin synthase: bioB (CPter91_5325).

Reaction sequence 2 (genes listed for only part of it):
Step 1: Malonyl-[acyl-carrier protein] => Malonyl-[acp] methyl ester. S-Adenosyl-L-methionine + Malonyl-[acyl-carrier protein] <=> S-Adenosyl-L-homocysteine + Malonyl-[acp] methyl ester (R09543, EC 2.1.1.197). Catalysed by malonyl-CoA O-methyltransferase: CPter91_4992.
Step 2: Malonyl-[acp] methyl ester => 3-Ketoglutaryl-[acp] methyl ester. Malonyl-[acp] methyl ester + Malonyl-[acyl-carrier protein] <=> 3-Ketoglutaryl-[acp] methyl ester + CO2 + Acyl-carrier protein (R10115, EC 2.3.1.179, 2.3.1.41). Catalysed by 3-oxoacyl-[acyl-carrier-protein] synthase I: CPter91_2465; 3-oxoacyl-[acyl-carrier-protein] synthase II: fabF (CPter91_1669), CPter91_2468, CPter91_2985.
Step 3: 3-Ketoglutaryl-[acp] methyl ester => 3-Hydroxyglutaryl-[acp] methyl ester. 3-Ketoglutaryl-[acp] methyl ester + NADPH + H+ <=> 3-Hydroxyglutaryl-[acp] methyl ester + NADP+ (R10116, EC 1.1.1.100). Catalysed by 3-oxoacyl-[acyl-carrier protein] reductase: fabG (CPter91_1667), CPter91_2467, CPter91_2781, CPter91_4279.
Step 4: 3-Hydroxyglutaryl-[acp] methyl ester => Enoylglutaryl-[acp] methyl ester. 3-Hydroxyglutaryl-[acp] methyl ester <=> Enoylglutaryl-[acp] methyl ester + H2O (R10117, EC 4.2.1.59). Catalysed by 3-hydroxyacyl-[acyl-carrier-protein] dehydratase: fabZ (CPter91_3683).
Step 5: Enoylglutaryl-[acp] methyl ester => Glutaryl-[acp] methyl ester. Enoylglutaryl-[acp] methyl ester + NADPH + H+ <=> Glutaryl-[acp] methyl ester + NADP+ (R10118, EC 1.3.1.10). Catalysed by enoyl-[acyl-carrier protein] reductase I: fabI (CPter91_3510).
Step 6: Glutaryl-[acp] methyl ester => 3-Ketopimeloyl-[acp] methyl ester. Glutaryl-[acp] methyl ester + Malonyl-[acyl-carrier protein] <=> 3-Ketopimeloyl-[acp] methyl ester + CO2 + Acyl-carrier protein (R10119, EC 2.3.1.179, 2.3.1.41). Catalysed by 3-oxoacyl-[acyl-carrier-protein] synthase I: CPter91_2465; 3-oxoacyl-[acyl-carrier-protein] synthase II: fabF, CPter91_2468, CPter91_2985.
Step 7: 3-Ketopimeloyl-[acp] methyl ester => 3-Hydroxypimeloyl-[acp] methyl ester. 3-Ketopimeloyl-[acp] methyl ester + NADPH + H+ <=> 3-Hydroxypimeloyl-[acp] methyl ester + NADP+ (R10120, EC 1.1.1.100). Catalysed by 3-oxoacyl-[acyl-carrier protein] reductase: fabG, CPter91_2467, CPter91_2781, CPter91_4279.
Step 8: 3-Hydroxypimeloyl-[acp] methyl ester => Enoylpimeloyl-[acp] methyl ester. 3-Hydroxypimeloyl-[acp] methyl ester <=> Enoylpimeloyl-[acp] methyl ester + H2O (R10121, EC 4.2.1.59). Catalysed by 3-hydroxyacyl-[acyl-carrier-protein] dehydratase: fabZ.
Step 9: Enoylpimeloyl-[acp] methyl ester => Pimeloyl-[acyl-carrier protein] methyl ester. Enoylpimeloyl-[acp] methyl ester + NADPH + H+ <=> Pimeloyl-[acyl-carrier protein] methyl ester + NADP+ (R10122, EC 1.3.1.10). Catalysed by enoyl-[acyl-carrier protein] reductase I: fabI.
Step 10: Pimeloyl-[acyl-carrier protein] methyl ester => Pimeloyl-[acyl-carrier protein]. Reaction R09725. No gene is listed for this step.

Further reactions:
  8-Amino-7-(carboxyamino)nonanoate => Dethiobiotin. 8-Amino-7-(carboxyamino)nonanoate + ATP <=> Dethiobiotin + ADP + Orthophosphate (R12934, EC 6.3.3.3). Catalysed by dethiobiotin synthetase: bioD.
  Biotin => Biotinyl-5'-AMP. ATP + Biotin <=> Diphosphate + Biotinyl-5'-AMP (R01074, EC 6.3.4.15). Catalysed by BirA family transcriptional regulator, biotin operon repressor / biotin---[acetyl-CoA-carboxylase] ligase: CPter91_5243.
  Biotinyl-5'-AMP => Holo-[carboxylase]. Biotinyl-5'-AMP + Apo-[carboxylase] <=> AMP + Holo-[carboxylase] (R05145, EC 6.3.4.15). Catalysed by BirA family transcriptional regulator, biotin operon repressor / biotin---[acetyl-CoA-carboxylase] ligase: CPter91_5243.

This pathway is Biotin metabolism - Collimonas pratensis.
KEGG pathway cpra00780
Class: Metabolism > Metabolism of cofactors and vitamins

Modules complete in this genome:
  Biotin biosynthesis, pimeloyl-ACP/CoA => biotin (M00123)
